Peptidyl-diphthamide biosynthesis in Colletotrichum musicola

Class: Protein modification. Proteins placed by automatic annotation (unreviewed entries).

Member: 2-(3-amino-3-carboxypropyl)histidine synthase (EC 2.5.1.108). Genes: CMUS01_00502 (A0A8H6NYN2)
  L-histidyl-[translation elongation factor 2] + S-adenosyl-L-methionine = 2-[(3S)-amino-3-carboxypropyl]-L-histidyl-[translation elongation factor 2] + S-methyl-5'-thioadenosine + H(+) [RHEA:36783]
Member: diphthine methyl ester synthase (EC 2.1.1.314). Genes: CMUS01_05909 (A0A8H6NJP7)
  2-[(3S)-amino-3-carboxypropyl]-L-histidyl-[translation elongation factor 2] + 4 S-adenosyl-L-methionine = diphthine methyl ester-[translation elongation factor 2] + 4 S-adenosyl-L-homocysteine + 3 H(+) [RHEA:42652]
Member. Genes: CMUS01_06468 (A0A8H6KMC2)
  2 [3Fe-4S](0)-[protein] + 2 Fe(2+)-[Dph3] + NADH = 2 [4Fe-4S](1+)-[protein] + 2 [Dph3] + NAD(+) + H(+) [RHEA:71239]
  [3Fe-4S](1+)-[protein] + Fe(2+)-[Dph3] = [3Fe-4S](0)-[protein] + Fe(3+)-[Dph3] [RHEA:71235]
Other members. Genes: CMUS01_12957 (A0A8H6JHV5), CMUS01_01153 (A0A8H6U8B8)
